Pathway: beta-Alanine metabolism - Salinivibrio costicola
KEGG pathway scot00410
Organism: Salinivibrio costicola (Prokaryotes > Bacteria > other Gammaproteobacteria > Salinivibrio)
Projected from a reference pathway through KEGG orthologs, so not all of it need apply to this organism.
Class: Metabolism > Metabolism of other amino acids

[Reactions]
  Propenoyl-CoA <=> 3-Hydroxypropionyl-CoA. 3-Hydroxypropionyl-CoA <=> Propenoyl-CoA + H2O (R03045, EC 4.2.1.17). Catalysed by 3-hydroxyacyl-CoA dehydrogenase / enoyl-CoA hydratase / 3-hydroxybutyryl-CoA epimerase: fadJ (HBA18_10060); 3-hydroxyacyl-CoA dehydrogenase / enoyl-CoA hydratase / 3-hydroxybutyryl-CoA epimerase / enoyl-CoA isomerase: fadB (HBA18_00080).
  beta-Alanine => Pantothenate. ATP + (R)-Pantoate + beta-Alanine <=> AMP + Diphosphate + Pantothenate (R02473, EC 6.3.2.1). Catalysed by pantoate--beta-alanine ligase: panC (HBA18_02540).
